Path2Models BMID000000141759: Phenylpropanoid biosynthesis
Organism: Dictyostelium discoideum AX4
1 reaction and 1 gene.
The model assigns no subsystems; reactions are grouped by the KEGG pathway of their KEGG reaction, so a group may be only a fragment of its pathway. Arrows are two-way because the pipeline did not curate directions.

1. beta-D-Glucosyl-2-coumarinate glucohydrolase (MNXR942_i), EC 3.2.1.21
   H2O + cis-beta-D-glucosyl-2-hydroxycinnamate <-> cis-2-coumarate + D-glucopyranose  (intracellular)
   Genes: gluA [DDB_G0292810]
   KEGG R04998